(R)-pantothenate biosynthesis in Metarhizium hybridum

Class: Cofactor biosynthesis. Proteins placed by automatic annotation (unreviewed entries).

Sub-pathway: (R)-pantoate from 3-methyl-2-oxobutanoate
Step 1 of 2: 3-methyl-2-oxobutanoate hydroxymethyltransferase (EC 2.1.2.11). Genes: MAN_04210 (A0A0B4FHU2)
  (6R)-5,10-methylene-5,6,7,8-tetrahydrofolate + 3-methyl-2-oxobutanoate + H2O = 2-dehydropantoate + (6S)-5,6,7,8-tetrahydrofolate [RHEA:11824]

Sub-pathway: (R)-pantothenate from (R)-pantoate and beta-alanine
Step 1 of 1: pantoate--beta-alanine ligase (AMP-forming) (EC 6.3.2.1). Genes: MAN_01321 (A0A0B4FVH5)
  (R)-pantoate + beta-alanine + ATP = (R)-pantothenate + AMP + diphosphate + H(+) [RHEA:10912]
